FMN biosynthesis in Shewanella polaris

Class: Cofactor biosynthesis. Proteins placed by automatic annotation (unreviewed entries).

Sub-pathway: FMN from riboflavin (ATP route)
Step 1 of 1: riboflavin kinase (EC 2.7.1.26); FAD synthase (EC 2.7.7.2). Genes: ribF (FH971_05345, A0A4Y5YCY4)
  riboflavin + ATP = FMN + ADP + H(+) [RHEA:14357]
  FMN + ATP + H(+) = FAD + diphosphate [RHEA:17237]
